1032071.3 (emmamglass/PATHGENN): Valine, leucine and isoleucine biosynthesis
Organism: Arcobacter thermotolerans D2610
16 reactions and 11 genes.
The model file names no subsystems; reactions are grouped by the subsystem or pathway that their identifiers have in BiGG, VMH, KEGG or MetaCyc, so a group may be only a fragment of its pathway.
Gene identifiers with a prefix, such as ask:EI285_00760, appear to be sequence matches in KEGG and can belong to other species.

1. (R)-2-Methylmalate Hydro-Lyase, EC 4.2.1.35
   D-Citramalate ⇌ H2O + Citraconate  (cytosol)
   Genes: ask:EI285_00760 or ask:EI285_03340

2. 2-methylmaleate hydratase
   Citraconate + H2O ⇌ D-erythro-3-Methylmalate  (cytosol)
   Genes: ask:EI285_00760 or ask:EI285_03340

3. (2R,3S)-3-methylmalate:NAD+ oxidoreductase, EC 1.1.1.85
   NAD + D-erythro-3-Methylmalate → NADH + CO2 + 2-Oxobutyrate  (cytosol)
   Genes: ask:EI285_03345

4. Acetolactate Synthase, EC 2.2.1.6
   Pyruvate + H+ + 2-Oxobutyrate ⇌ CO2 + 2-Aceto-2-hydroxybutanoate  (cytosol)
   Genes: ask:EI285_09530 or atp:ATR_0992 or acre:ACRYA_0984

5. (S)-2-Aceto-2-hydroxybutanoate:NADP+ oxidoreductase (isomerizing), EC 1.1.1.86, 5.4.99.3
   2-Aceto-2-hydroxybutanoate ⇌ (R)-3-Hydroxy-3-methyl-2-oxopentanoate  (cytosol)
   Genes: acre:ACRYA_0199

6. (R)-2,3-Dihydroxy-3-methylpentanoate:NADP+ oxidoreductase, EC 1.1.1.86
   2,3-Dihydroxy-3-methylvalerate + NADP ⇌ NADPH + H+ + (R)-3-Hydroxy-3-methyl-2-oxopentanoate  (cytosol)
   Genes: acre:ACRYA_0199

7. Isopropylmalate Isomerase, EC 4.2.1.33
   3-Isopropylmalate ⇌ H2O + 2-Isopropylmaleate  (cytosol)
   Genes: ask:EI285_00760 or ask:EI285_03340

8. Isopropylmalate Isomerase, EC 4.2.1.33
   2-Isopropylmalate ⇌ 2-Isopropylmaleate + H2O  (cytosol)
   Genes: ask:EI285_00760 or ask:EI285_03340

9. (S)-2-acetolactate pyruvate-lyase (carboxylating), EC 2.2.1.6, 4.1.3.18
   2 Pyruvate + H+ → CO2 + (2S)-2-hydroxy-2-methyl-3-oxobutanoate  (cytosol)
   Genes: ask:EI285_09530 or atp:ATR_0992 or acre:ACRYA_0984

10. (R)-2,3-Dihydroxy-3-methylbutanoate:NADP+ oxidoreductase (isomerizing), EC 1.1.1.86
   NADPH + H+ + (2S)-2-hydroxy-2-methyl-3-oxobutanoate ⇌ (2R)-2,3-dihydroxy-3-methylbutanoate + NADP  (cytosol)
   Genes: acre:ACRYA_0199

11. (R)-2,3-Dihydroxy-3-methylbutanoate hydro-lyase, EC 4.2.1.9
   (2R)-2,3-dihydroxy-3-methylbutanoate → H2O + 3-Methyl-2-oxobutanoate  (cytosol)
   Genes: acre:ACRYA_1713

12. 2-Isopropylmalate Synthase, EC 2.3.3.13, 4.1.3.12
   H2O + Acetyl-CoA + 3-Methyl-2-oxobutanoate → 2-Isopropylmalate + CoA + H+  (cytosol)
   Genes: ask:EI285_02595 or puf:UFO1_2312 or acre:ACRYA_1513

13. (S)-2-Acetolactate methylmutase, EC 1.1.1.86, 5.4.99.3
   (2S)-2-hydroxy-2-methyl-3-oxobutanoate ⇌ 2-Oxo-3-hydroxyisovalerate  (cytosol)
   Genes: acre:ACRYA_0199

14. (R)-2,3-Dihydroxy-3-methylbutanoate:NADP+ oxidoreductase, EC 1.1.1.86
   NADP + 2,3-Dihydroxy-isovalerate ⇌ NADPH + H+ + 2-Oxo-3-hydroxyisovalerate  (cytosol)
   Genes: acre:ACRYA_0199

15. (2R,3S)-3-isopropylmalate:NAD+ oxidoreductase, EC 1.1.1.85
   NAD + 3-Isopropylmalate ⇌ 2-isopropyl-3-oxosuccinate + NADH + H+  (cytosol)
   Genes: ask:EI285_03345

16. Dihydroxy-Acid Dehydratase, EC 4.2.1.9
   2,3-Dihydroxy-3-methylvalerate → H2O + 3MOP  (cytosol)
   Genes: acre:ACRYA_1713

Genes: ask:EI285_02595, puf:UFO1_2312, acre:ACRYA_1513, ask:EI285_00760, ask:EI285_03340, ask:EI285_09530, atp:ATR_0992, acre:ACRYA_0984, acre:ACRYA_0199, ask:EI285_03345, acre:ACRYA_1713